Solute transport > carrier-mediated transport > MFS superfamily > ATP:ADP antiporter (NTT)
Triticum turgidum, MapMan bin assignment (PLAZA 5.0)

Identifier: 24.2.2.14
Parent bin: Solute transport > carrier-mediated transport > MFS superfamily

Genes assigned to this bin (4):
TRITD3Bv1G136520, TRITD3Av1G153940, TRITD6Bv1G084300, TRITD6Av1G079700
